Cyanoamino acid metabolism - Caulobacter vibrioides NA1000
KEGG pathway ccs00460
Organism: Caulobacter vibrioides NA1000 (Prokaryotes > Bacteria > Alphaproteobacteria > Caulobacter)
The steps and any description are KEGG's general ones. This genome's genes are matched to them by orthology.
Class: Metabolism > Metabolism of other amino acids

[Reactions]
- L-Asparagine => L-Aspartate. L-Asparagine + H2O <=> L-Aspartate + Ammonia (R00485, EC 3.5.1.1). Catalysed by L-asparaginase / beta-aspartyl-peptidase: CCNA_00096, CCNA_00612.
- 3-Cyano-L-alanine => gamma-Glutamyl-beta-cyanoalanine. 3-Cyano-L-alanine + L-Glutamate <=> gamma-Glutamyl-beta-cyanoalanine + H2O (R03970, EC 2.3.2.2). Catalysed by gamma-glutamyltranspeptidase / glutathione hydrolase: CCNA_00103, CCNA_00565, CCNA_01035.
- 3-Aminopropiononitrile => gamma-Glutamyl-beta-aminopropiononitrile. 3-Aminopropiononitrile + L-Glutamate <=> gamma-Glutamyl-beta-aminopropiononitrile + H2O (R03971, EC 2.3.2.2). Catalysed by gamma-glutamyltranspeptidase / glutathione hydrolase: CCNA_00103, CCNA_00565, CCNA_01035.
- Dhurrin => (S)-4-Hydroxymandelonitrile. Dhurrin + H2O <=> (S)-4-Hydroxymandelonitrile + beta-D-Glucose (R10035, EC 3.2.1.21). Catalysed by beta-glucosidase: CCNA_00839, CCNA_01019, CCNA_01162, CCNA_01832, celD (CCNA_02131), CCNA_03149; beta-glucosidase: CCNA_02220.
- Glycine <=> L-Serine. 5,10-Methylenetetrahydrofolate + Glycine + H2O <=> Tetrahydrofolate + L-Serine (R00945, EC 2.1.2.1). Catalysed by glycine hydroxymethyltransferase: CCNA_01419.
- Prunasin => Mandelonitrile. Prunasin + H2O <=> Mandelonitrile + D-Glucose (R02558, EC 3.2.1.21). Catalysed by beta-glucosidase: CCNA_00839, CCNA_01019, CCNA_01162, CCNA_01832, celD, CCNA_03149; beta-glucosidase: CCNA_02220.
- Amygdalin => Prunasin. Prunasin + D-Glucose <=> Amygdalin + H2O (R02985, EC 3.2.1.21). Catalysed by beta-glucosidase: CCNA_00839, CCNA_01019, CCNA_01162, CCNA_01832, celD, CCNA_03149; beta-glucosidase: CCNA_02220.
- Lotaustralin => (2R)-2-Hydroxy-2-methylbutanenitrile. Lotaustralin + H2O <=> (2R)-2-Hydroxy-2-methylbutanenitrile + beta-D-Glucose (R10039, EC 3.2.1.21). Catalysed by beta-glucosidase: CCNA_00839, CCNA_01019, CCNA_01162, CCNA_01832, celD, CCNA_03149; beta-glucosidase: CCNA_02220.
- Linamarin => Acetone cyanohydrin. Linamarin + H2O <=> Acetone cyanohydrin + beta-D-Glucose (R10040, EC 3.2.1.21). Catalysed by beta-glucosidase: CCNA_00839, CCNA_01019, CCNA_01162, CCNA_01832, celD, CCNA_03149; beta-glucosidase: CCNA_02220.
